Pathway: Butanoate metabolism - Ceratosolen solmsi marchali (fig wasp)
KEGG pathway csol00650
Organism: Ceratosolen solmsi marchali (fig wasp) (Eukaryotes > Animals > Insects > Hymenoptera)
Derived from the reference map by orthology, which does not show that the pathway is active here.
Class: Metabolism > Carbohydrate metabolism

GABA (gamma-Aminobutyrate) shunt (module M00027, complete in this genome)
Step 1: L-Glutamate => 4-Aminobutanoate. L-Glutamate <=> 4-Aminobutanoate + CO2 (R00261, EC 4.1.1.15). Catalysed by glutamate decarboxylase: 105359578.
Step 2: 4-Aminobutanoate <=> Succinate semialdehyde. 4-Aminobutanoate + 2-Oxoglutarate <=> Succinate semialdehyde + L-Glutamate (R01648, EC 2.6.1.19). Catalysed by 4-aminobutyrate aminotransferase / (S)-3-amino-2-methylpropionate transaminase: Gabat (105366865).
Step 3: Succinate semialdehyde => Succinate. Succinate semialdehyde + NAD+ + H2O <=> Succinate + NADH + H+ (R00713, EC 1.2.1.24). Catalysed by succinate-semialdehyde dehydrogenase: Ssadh (105360497).

Ketone body biosynthesis, acetyl-CoA => acetoacetate/3-hydroxybutyrate/acetone (module M00088, partly present)
Step 1: Acetyl-CoA <=> Acetoacetyl-CoA. 2 Acetyl-CoA <=> CoA + Acetoacetyl-CoA (R00238, EC 2.3.1.9). Catalysed by acetyl-CoA C-acetyltransferase: Acat2 (105361286), Acat1 (105362503).
Step 2: Acetoacetyl-CoA + Acetyl-CoA => (S)-3-Hydroxy-3-methylglutaryl-CoA. (S)-3-Hydroxy-3-methylglutaryl-CoA + CoA <=> Acetyl-CoA + H2O + Acetoacetyl-CoA (R01978, EC 2.3.3.10). Catalysed by hydroxymethylglutaryl-CoA synthase: Hmgs (105362942).
Step 3: (S)-3-Hydroxy-3-methylglutaryl-CoA => Acetoacetate + Acetyl-CoA. (S)-3-Hydroxy-3-methylglutaryl-CoA <=> Acetyl-CoA + Acetoacetate (R01360, EC 4.1.3.4). Catalysed by hydroxymethylglutaryl-CoA lyase: Hmgcl (105368732).
Step 4: Acetoacetate <=> (R)-3-Hydroxybutanoate. Reaction R01361. No gene is listed for this step.
Step 5: From the product of step 3: Acetoacetate => Acetone. Reaction R01366. No gene is listed for this step.

Further reactions
* Acetoacetate <=> Acetoacetyl-CoA. Succinyl-CoA + Acetoacetate <=> Succinate + Acetoacetyl-CoA (R00410, EC 2.8.3.5). Catalysed by 3-oxoacid CoA-transferase: SCOT (105363248).
* Butanoyl-CoA => Crotonoyl-CoA. Butanoyl-CoA + FAD <=> FADH2 + Crotonoyl-CoA (R01175, EC 1.3.8.1). Catalysed by butyryl-CoA dehydrogenase: Arc42 (105366700).
* Crotonoyl-CoA <=> (S)-3-Hydroxybutanoyl-CoA. (S)-3-Hydroxybutanoyl-CoA <=> Crotonoyl-CoA + H2O (R03026, EC 4.2.1.17). Catalysed by enoyl-CoA hydratase: Echs1 (105365636); enoyl-CoA hydratase / long-chain 3-hydroxyacyl-CoA dehydrogenase: Mtpalpha (105361087).
* 2-Oxoglutarate => 2-Hydroxyglutarate. 2-Hydroxyglutarate + FAD <=> 2-Oxoglutarate + FADH2 (R03534, EC 1.1.99.2). Catalysed by 2-hydroxyglutarate dehydrogenase: L2HGDH (105363875).

Compounds on the reference map, across all species
Pyruvate; Acetyl-CoA; L-Glutamate; 2-Oxoglutarate; Succinate; Succinyl-CoA; Fumarate; Methanol; Butanoyl-CoA; Acetoacetate; Acetone; Succinate semialdehyde; Butanoic acid; Acetoacetyl-CoA; 4-Aminobutanoate; (S)-3-Hydroxy-3-methylglutaryl-CoA; (R)-Malate; Diacetyl; (R)-Acetoin; Crotonoyl-CoA; 4-Hydroxybutanoic acid; (R)-3-Hydroxybutanoate; (S)-3-Hydroxybutanoyl-CoA; Maleic acid; Butanal; (S)-Acetoin; Propan-2-ol; Vinylacetyl-CoA; Glutaconyl-1-CoA; Butanoylphosphate; 2-Hydroxyglutarate; (R,R)-Butane-2,3-diol; (S,S)-Butane-2,3-diol; 2-Hydroxyglutaryl-CoA; (R)-3-Hydroxybutanoyl-CoA; (R)-3-((R)-3-Hydroxybutanoyloxy)butanoate; (S)-2-Acetolactate; 1-Butanol; Poly-beta-hydroxybutyrate; 3-Butynoate; 3-Butyn-1-al; 3-Butyn-1-ol; 4-Hydroxybutyryl-CoA; Methyl acetate; meso-2,3-Butanediol; Propane; Butane

Modules complete in this genome
* GABA (gamma-Aminobutyrate) shunt (M00027)

Related pathways
* Glycolysis / Gluconeogenesis; Citrate cycle (TCA cycle); Alanine, aspartate and glutamate metabolism; Arginine and proline metabolism; Pyruvate metabolism; Vitamin B6 metabolism
